Organism: Vanilla planifolia
Source: MapMan bin assignment (PLAZA 5.0)

Genes assigned to this bin (1):
- HPP92_003938

MapMan bin: Multi-process regulation > UPR (Unfolded Protein Response) signalling > S1P/S2P-bZIP17/28 pathway > transcription factor protease (S1P)
Identifier: 27.11.2.1
Parent bin: Multi-process regulation > UPR (Unfolded Protein Response) signalling > S1P/S2P-bZIP17/28 pathway
